Clusters of the STRING functional association network
Organism: Streptomyces avermitilis

Response to tellurium ion, and TerB-like: KUN56284.1, TerD2, TerB, TerA, KUN54198.1, TerD6, KUN54270.1, KUN54725.1, KUN54613.1, KUN54614.1
TerD domain, and Citrate lyase beta subunit-like: KUN54198.1, TerD6, KUN54725.1, KUN54613.1, KUN54614.1
TerD domain, and Peroxiredoxin, AhpC-type: KUN54615.1, KUN54616.1, TerD4, TerD3, AhpE, KUN54620.1
Mixed, incl. Protein carrier chaperone, and RNA (guanine-N7)-methylation: KUN52893.1, KUN52894.1, yidC, Jag, rsmG, ParA1, ParB, KUN52900.1
Mixed, incl. Mitochondrial biogenesis AIM24, and Domain of unknown function (DUF3817): KUN57321.1, KUN57322.1, KUN57333.1, KUN57334.1, KUN57335.1, KUN57336.1, KUN57337.1, KUN57338.1, KUN57339.1, KUN57340.1, KUN57341.1
Mitochondrial biogenesis AIM24, and MTH1187/YkoF-like: KUN57336.1, KUN57337.1, KUN57338.1, KUN57339.1, KUN57340.1, KUN57341.1
Mixed, incl. MHYT domain, and Anion:anion antiporter activity: ChaA, KUN54684.1, KUN54201.1, GlpQ6, Ogt3
Mixed, incl. Exodeoxyribonuclease V activity, and Formyl transferase-like, C-terminal domain superfamily: KUN54009.1, KUN54010.1, KUN54012.1, recD2, KUN52062.1, KUN52066.1, KUN52063.1, KUN52064.1
Mixed, incl. Mitofusin family, and ICL/PEPM domain: KUN55647.1, KUN55972.1, KUN55648.1, KUN55366.1, KUN55367.1, KUN55368.1, KUN55369.1, KUN55370.1, KUN55372.1, KUN55373.1, AQJ43_33035, KUN50379.1, KUN50380.1, KUN50381.1, KUN50382.1
Mitofusin family, and Nucleotide cyclase: AQJ43_33035, KUN50379.1, KUN50380.1, KUN50381.1, KUN50382.1
Mixed, incl. Immune inhibitor A peptidase M6, and Aminotransferase class IV: KUN55366.1, KUN55367.1, KUN55368.1, KUN55369.1, KUN55370.1, KUN55372.1, KUN55373.1
Mixed, incl. Pirin, and AI-2E family transporter: KUN52822.1, KUN52823.1, KUN52824.1, FadE24, apeB, KUN52827.1
MetI-like superfamily, and Bacterial extracellular solute-binding protein: DasC1, DasB1, DasA1, KUN55973.1, KUN55656.1, KUN55657.1, KUN55908.1, KUN55909.1, KUN55910.1, KUN55911.1, KUN55953.1, KUN55954.1, KUN55955.1, KUN55502.1, KUN55503.1, KUN55504.1, KUN55505.1, KUN55507.1, GlpT, GlpS, KUN55180.1, KUN55181.1, KUN55182.1, KUN54800.1, KUN54801.1, msmF, KUN54894.1, AglG, AglF, AglE, MalG, MalF, MalE, DasA3, MsmE, MsmF, MsmG, KUN52019.1, KUN52020.1, KUN52021.1, DasA2, DasB2, DasC2, CebG, CebF, CebE, KUN50915.1, NgcE, NgcF, NgcG, KUN50809.1, MsiK, KUN49145.1, KUN49146.1, KUN49156.1, KUN49147.1, KUN49148.1
Mixed, incl. ABC-type maltose transporter activity, and Bacterial extracellular solute-binding protein: DasC1, DasB1, DasA1, KUN55973.1, KUN55656.1, KUN55657.1, KUN55908.1, KUN55909.1, KUN55910.1, KUN55911.1, KUN55953.1, KUN55954.1, KUN55955.1, KUN55502.1, KUN55503.1, KUN55504.1, KUN55505.1, KUN55507.1, GlpT, GlpS, KUN55180.1, KUN55181.1, KUN55182.1, KUN54800.1, KUN54801.1, msmF, KUN54894.1, AglG, AglF, AglE, MalG, MalF, MalE, DasA3, MsmE, MsmF, MsmG, KUN52019.1, KUN52020.1, KUN52021.1, DasA2, DasB2, DasC2, CebG, CebF, CebE, MsiK, KUN49145.1, KUN49146.1, KUN49156.1, KUN49147.1, KUN49148.1
Mixed, incl. ABC-type maltose transporter activity, and Bacterial extracellular solute-binding protein: DasC1, DasB1, DasA1, KUN55973.1, KUN55656.1, KUN55657.1, KUN55908.1, KUN55909.1, KUN55910.1, KUN55911.1, KUN55953.1, KUN55954.1, KUN55955.1, GlpT, GlpS, KUN55180.1, KUN55181.1, KUN55182.1, KUN54800.1, KUN54801.1, msmF, KUN54894.1, AglG, AglF, AglE, MalG, MalF, MalE, DasA3, MsmE, MsmF, MsmG, KUN52019.1, KUN52020.1, KUN52021.1, DasA2, DasB2, DasC2, CebG, CebF, CebE, MsiK, KUN49145.1, KUN49146.1, KUN49156.1, KUN49147.1, KUN49148.1
Mixed, incl. ABC-type maltose transporter activity, and Bacterial extracellular solute-binding protein: DasC1, DasB1, DasA1, KUN55973.1, KUN55656.1, KUN55657.1, KUN55908.1, KUN55909.1, KUN55910.1, KUN55911.1, KUN55953.1, KUN55954.1, KUN55955.1, GlpT, GlpS, KUN55180.1, KUN55181.1, KUN55182.1, KUN54800.1, KUN54801.1, msmF, KUN54894.1, AglG, AglF, AglE, MalG, MalF, MalE, DasA3, MsmE, MsmF, MsmG, KUN52019.1, KUN52020.1, KUN52021.1, DasA2, DasB2, DasC2, CebG, CebF, CebE, MsiK
ABC-type maltose transporter activity, and Bacterial extracellular solute-binding protein: DasC1, DasB1, DasA1, KUN55973.1, KUN55656.1, KUN55657.1, KUN55953.1, KUN55954.1, KUN55955.1, GlpT, GlpS, KUN55180.1, KUN55181.1, KUN55182.1, AglG, AglF, AglE, MalG, MalF, MalE, DasA3, MsmE, MsmF, MsmG, KUN52019.1, KUN52020.1, KUN52021.1, DasA2, DasB2, DasC2, CebG, CebF, CebE, MsiK
Bacterial extracellular solute-binding protein, and ABC-type maltose transporter activity: DasC1, DasB1, DasA1, KUN55953.1, KUN55954.1, KUN55955.1, GlpT, GlpS, KUN55180.1, KUN55181.1, KUN55182.1, MalG, MalF, MalE, DasA3, MsmE, MsmF, MsmG, DasA2, DasB2, DasC2, CebG, CebF, CebE, MsiK
Mixed, incl. ABC-type maltose transporter activity, and Molybdate/tungstate binding, C-terminal: KUN55953.1, KUN55954.1, KUN55955.1, GlpT, GlpS, KUN55180.1, KUN55181.1, KUN55182.1, MalG, MalF, MalE, MsmE, MsmF, MsmG, CebG, CebF, CebE, MsiK
ABC-type maltose transporter activity, and Bacterial extracellular solute-binding protein: KUN55953.1, KUN55954.1, KUN55955.1, CebG, CebF, CebE
TOBE domain, and ABC-type maltose transporter activity: GlpT, GlpS, KUN55180.1, KUN55181.1, KUN55182.1
Bacterial extracellular solute-binding protein, and ABC-type maltose transporter activity: DasC1, DasB1, DasA1, DasA3, DasA2, DasB2, DasC2
ABC-type maltose transporter activity, and Bacterial extracellular solute-binding protein: AglG, AglF, AglE, KUN52019.1, KUN52020.1, KUN52021.1
Mixed, incl. Acetyltransferase (GNAT) domain, and SIS domain superfamily: KUN49145.1, KUN49146.1, KUN49156.1, KUN49147.1, KUN49148.1
Mixed, incl. Periplasmic binding protein/LacI sugar binding domain, and Pectate lyase superfamily protein: KUN55502.1, KUN55503.1, KUN55504.1, KUN55505.1, KUN55507.1
Mixed, incl. MarR family, and Glycosyl hydrolase family 92: KUN50915.1, NgcE, NgcF, NgcG, KUN50809.1
Mixed, incl. Cellulase activity, and Transcriptional regulator LacI/GalR-like, sensor domain: KUN53393.1, KUN53394.1, KUN53395.1, KUN53396.1, KUN53397.1
Mixed, incl. Signal peptidase, peptidase S26 , and Horizontal gene transfer: lspA, KUN51453.1, LepB4, LepB3, LepB2, LepB1, KUN51464.1, KUN51465.1, Smf, KUN51468.1
Mixed, incl. L-rhamnonate dehydratase-like, and mannose-6-phosphate isomerase activity: GlkA2, KUN55164.1, KUN55165.1, KUN55166.1, KUN55167.1, KUN55168.1
Mostly uncharacterized, incl. Glucosidase activity, and Endo-beta-1,6-galactanase-like: AQJ43_09890, KUN55237.1, KUN55238.1, KUN55239.1, KUN55240.1, KUN55241.1, KUN55243.1, KUN54843.1, KUN54898.1, KUN54844.1, KUN54845.1, KUN54846.1, KUN54848.1
Mixed, incl. Glucosidase activity, and Transcriptional regulator LacI/GalR-like, sensor domain: KUN55238.1, KUN55239.1, KUN55240.1, KUN55241.1, KUN55243.1
Signal peptidase, peptidase S26: lspA, LepB4, LepB3, LepB2, LepB1
Mixed, incl. Endo-beta-1,6-galactanase-like, and Solute-binding family 1, conserved site: KUN54898.1, KUN54844.1, KUN54845.1, KUN54846.1, KUN54848.1
Mixed, incl. Pectate lyase superfamily protein, and Melibiase: KUN53399.1, KUN53401.1, AraQ, AraP, AraN
Mixed, incl. Signal transduction histidine kinase, sporulation regulator SpoOB, and Activator: DctA, KUN57308.1, CitB, KUN57310.1, KUN57379.1, KUN57311.1
Mixed, incl. Glucarate catabolic process, and L-threonine 3-dehydrogenase activity: KUN54118.1, KUN54119.1, KUN54120.1, SmoE, SmoF, SmoG, KUN54125.1, KUN54126.1, gudD, DapA3
Mixed, incl. L-threonine 3-dehydrogenase activity, and TerD domain: SmoE, SmoF, SmoG, KUN54125.1, KUN54126.1
Glucarate catabolic process, and Ascorbate and aldarate metabolism: KUN54118.1, KUN54119.1, KUN54120.1, gudD, DapA3
Mixed, incl. Inositol catabolic process, and tRNA 3-end processing: KUN55332.1, KUN54108.1, XynB3, KUN54109.1, KUN54678.1, KUN54110.1, KUN54111.1, DapA7, KUN54114.1, KUN54115.1, KUN54116.1, KUN54117.1, KUN53952.1, KUN53644.1, KUN53645.1, KUN53646.1, KUN53258.1, KUN53188.1, KUN53259.1, KUN51956.1, KUN51881.1, KUN51882.1, KUN51883.1, KUN51884.1, KUN51885.1, KUN51886.1
Mixed, incl. tRNA 3-end processing, and Protein of unknown function DUF6807: KUN55332.1, KUN54108.1, XynB3, KUN54109.1, KUN54678.1, KUN54110.1, KUN54111.1, DapA7, KUN54114.1, KUN54115.1, KUN54116.1, KUN54117.1, KUN51956.1
